Target: Drgx
Organism: Mus musculus (translated from human by orthology)
Evidence: text mining, prediction, high-throughput screens or automatic expansion of pathway diagrams; not curated as such by hand
Identifier: Q8BYH0
Protein name: Dorsal root ganglia homeobox protein

Text-mined or predicted regulation:
Drgx (Dorsal root ganglia homeobox protein) induces transcription of Drgx [ExTRI; PMID 25131932]
Transcription factors without a cited paper, each regulates transcription of Drgx: Cbx2, Pcgf2 [ReMap, DoRothEA confidence D]; Ctcf, Egr1, Esr1, Foxa1, Gata3, Hnf4a, Tfap2c [PAZAR, DoRothEA confidence D]